Organism: Illadopsis cleaveri. Proteins placed by automatic annotation (unreviewed entries).

Sub-pathway: D-glyceraldehyde 3-phosphate and acetaldehyde from 2-deoxy-alpha-D-ribose 1-phosphate
Step 2 of 2: deoxyribose-phosphate aldolase (EC 4.1.2.4). Genes: Dera (ILLCLE_R09802, A0A7L1C4R2)
  2-deoxy-D-ribose 5-phosphate = D-glyceraldehyde 3-phosphate + acetaldehyde [RHEA:12821]

Pathway: 2-deoxy-D-ribose 1-phosphate degradation (carbohydrate degradation) in Illadopsis cleaveri.
